Clusters of the STRING functional association network
Organism: Blautia producta ATCC 27340 = DSM 2950

Mixed, incl. FecCD transport family, and Anaerobic glutamate catabolic process: YclQ, GCA_000373885_00316, FhuC, FeuC, YfiZ, FecD, fecE, YfhA, FeuB, FhuD, C3R19_19445, C3R19_19450, HadI_2, C3R19_19460, FldC, BchL, C3R19_23590
Mixed, incl. Folic acid-containing compound biosynthetic process, and dTMP metabolic process: GCA_000373885_01343, SulD, folP, C3R19_04045, folE, Fgs_2, C3R19_04060, C3R19_04075, C3R19_04080, thyA, DfrD, Fgs_1
FecCD transport family, and Periplasmic binding protein: YclQ, GCA_000373885_00316, FhuC, FeuC, YfiZ, FecD
Anaerobic glutamate catabolic process, and Anion-transporting ATPase: C3R19_19445, C3R19_19450, HadI_2, C3R19_19460, FldC, BchL
Tetrahydrofolate biosynthetic process, and Tetrahydrofolylpolyglutamate synthase activity: SulD, folP, C3R19_04045, folE, Fgs_2
Mixed, incl. CAAX-box protein processing, and ABC-2 family transporter protein: C3R19_21325, EcsA_3, GCA_000373885_02624, C3R19_21310, C3R19_21305
Mixed, incl. HxlR-like helix-turn-helix, and Bacterial regulatory protein, arsR family: YtcD, GCA_000373885_00551, GCA_000373885_00552, ndoA, HxlR_2, GCA_000373885_02805, YybR_2, GCA_000373885_04643, GCA_000373885_04645, GCA_000373885_04646, HxlR_3, GCA_000373885_05128
HxlR-like helix-turn-helix, and Bacterial regulatory protein, arsR family: YtcD, ndoA, HxlR_2, GCA_000373885_02805, HxlR_3, GCA_000373885_05128
Mostly uncharacterized, incl. RNA-DNA hybrid ribonuclease activity, and Single-strand binding protein family: GCA_000373885_02221, GCA_000373885_02222, C3R19_20300, GCA_000373885_02224, GCA_000373885_02225, GCA_000373885_02226, GCA_000373885_02227, GCA_000373885_02228, GCA_000373885_02229, GCA_000373885_02230, GCA_000373885_02231, GCA_000373885_02232, GCA_000373885_02233, GCA_000373885_02234, GCA_000373885_02235, GCA_000373885_02236, GCA_000373885_02237, GCA_000373885_02238
Mostly uncharacterized, incl. RNA-DNA hybrid ribonuclease activity, and Single-strand binding protein family: C3R19_20300, GCA_000373885_02224, GCA_000373885_02225, GCA_000373885_02226, GCA_000373885_02227, GCA_000373885_02228, GCA_000373885_02229, GCA_000373885_02230, GCA_000373885_02231, GCA_000373885_02232, GCA_000373885_02233, GCA_000373885_02234
Mixed, incl. RNA-DNA hybrid ribonuclease activity, and Single-strand binding protein family: GCA_000373885_02225, GCA_000373885_02226, GCA_000373885_02227, GCA_000373885_02228, GCA_000373885_02229, GCA_000373885_02230
Mixed, incl. Transcriptional regulator PadR-like family, and Protein of unknown function (DUF1700): C3R19_10590, C3R19_10595, C3R19_10600, GCA_000373885_03725, GCA_000373885_03726, GCA_000373885_03727
DDE transposase sub-family: GCA_000373885_03947, GCA_000373885_03953, GCA_000373885_03954, GCA_000373885_03956, C3R19_02960
Mixed, incl. Protein ubiquitination: C3R19_14385, GCA_000373885_03631, C3R19_14390, C3R19_14395, GCA_000373885_03634
Uncharacterized: GCA_000373885_03638, GCA_000373885_03639, GCA_000373885_03640, GCA_000373885_03642, GCA_000373885_03644, GCA_000373885_03645, GCA_000373885_03647, GCA_000373885_03648, GCA_000373885_03649, GCA_000373885_03650, GCA_000373885_03651, GCA_000373885_03652, GCA_000373885_03653, C3R19_19630
Uncharacterized: GCA_000373885_03644, GCA_000373885_03645, GCA_000373885_03647, GCA_000373885_03648, GCA_000373885_03649, GCA_000373885_03650
Mixed, incl. Bacterial-type flagellum organization: GCA_000373885_04660, GCA_000373885_04661, GCA_000373885_04662, GCA_000373885_04663, GCA_000373885_04664
Mostly uncharacterized, incl. 4Fe-4S single cluster domain, and Helix-turn-helix XRE-family like proteins: GCA_000373885_02953, GCA_000373885_02954, GCA_000373885_02955, GCA_000373885_02956, GCA_000373885_02957, GCA_000373885_02958, GCA_000373885_02959, GCA_000373885_02960, GCA_000373885_02961, GCA_000373885_02962, GCA_000373885_02963, GCA_000373885_02964, GCA_000373885_02965, GCA_000373885_02966, GCA_000373885_02967, GCA_000373885_02968, GCA_000373885_02969, GCA_000373885_02970, GCA_000373885_02971, GCA_000373885_02972, GCA_000373885_02973, GCA_000373885_02974, GCA_000373885_02975, GCA_000373885_02976, GCA_000373885_02977, GCA_000373885_02979, GCA_000373885_02980, GCA_000373885_02981, GCA_000373885_02982, GCA_000373885_02983, GCA_000373885_02984, GCA_000373885_02985, GCA_000373885_02986
Mostly uncharacterized, incl. 4Fe-4S single cluster domain, and Nucleic acid phosphodiester bond hydrolysis: GCA_000373885_02967, GCA_000373885_02968, GCA_000373885_02969, GCA_000373885_02970, GCA_000373885_02971, GCA_000373885_02972, GCA_000373885_02973, GCA_000373885_02974, GCA_000373885_02975, GCA_000373885_02976, GCA_000373885_02977, GCA_000373885_02979, GCA_000373885_02980, GCA_000373885_02981, GCA_000373885_02982, GCA_000373885_02983, GCA_000373885_02984, GCA_000373885_02985, GCA_000373885_02986
Mostly uncharacterized, incl. 4Fe-4S single cluster domain: GCA_000373885_02967, GCA_000373885_02968, GCA_000373885_02969, GCA_000373885_02970, GCA_000373885_02971, GCA_000373885_02972, GCA_000373885_02973, GCA_000373885_02974, GCA_000373885_02975, GCA_000373885_02976, GCA_000373885_02977
Structural constituent of ribosome, and Translation regulator activity: prfB, raiA, rpmE, rplT, rpmI, rpmH, glnS, rpsO, RplGA, rpsM, rpsK, rpsD, FusA_3, rpsI, Ctc_1, rpsB, frr, smpB, C3R19_15245, tuf, fusA-2, rpsG, rpsL, rplL, rplJ, rplA, rplK, rpmF, rpsP, rplS, rpsU, rpsJ, rplD, rplW, rplB, rpsS, rplV, rpsC, rplP, rpmC, rpsQ, rplN, rplE, rpsN1, rpsH, rplF, rplR, rpsE, rpmD, C3R19_12510, infA, rpmB, rplU, rpmA, efp, lepA, RpsT, rplI, rpsR, rpsF
Mixed, incl. 4Fe-4S single cluster domain: GCA_000373885_02973, GCA_000373885_02974, GCA_000373885_02975, GCA_000373885_02976, GCA_000373885_02977
Mixed, incl. NAD biosynthetic process, and RNA capping: C3R19_26810, C3R19_26805, MutX, C3R19_22415, C3R19_22405, obg, YhbY, nadD, C3R19_20450, C3R19_14770, nrdR
Mixed, incl. Nucleic acid phosphodiester bond hydrolysis: GCA_000373885_02980, GCA_000373885_02981, GCA_000373885_02982, GCA_000373885_02983, GCA_000373885_02984
NAD biosynthetic process, and RNA capping: C3R19_22405, obg, YhbY, nadD, C3R19_20450
Mostly uncharacterized, incl. Helix-turn-helix XRE-family like proteins: GCA_000373885_02953, GCA_000373885_02954, GCA_000373885_02955, GCA_000373885_02956, GCA_000373885_02957, GCA_000373885_02958, GCA_000373885_02959, GCA_000373885_02960, GCA_000373885_02961, GCA_000373885_02962, GCA_000373885_02963, GCA_000373885_02964, GCA_000373885_02965, GCA_000373885_02966
Uncharacterized: GCA_000373885_02961, GCA_000373885_02962, GCA_000373885_02963, GCA_000373885_02964, GCA_000373885_02965
Uncharacterized: GCA_000373885_02953, GCA_000373885_02954, GCA_000373885_02955, GCA_000373885_02956, GCA_000373885_02957
Mixed, incl. Helix-turn-helix XRE-family like proteins: C3R19_12680, GCA_000373885_03226, C3R19_09690, C3R19_09685, GCA_000373885_05490
Mixed, incl. Sigma-70, region 4: GCA_000373885_03908, GCA_000373885_03909, GCA_000373885_03910, GCA_000373885_03911, C3R19_27990
Mixed, incl. rRNA processing, and Region found in RelA / SpoT proteins: YwaC_3, MtaB, C3R19_06560, YrrK, rnj, C3R19_06580, C3R19_06585, C3R19_06590, YdcP_1, rny, C3R19_03525, YjbM, RsmF_2, RsuA, YniC, C3R19_15190, C3R19_28745, RluC_2, RecU, RnjA_2
Mixed, incl. rRNA pseudouridine synthesis, and Region found in RelA / SpoT proteins: YwaC_3, C3R19_03525, YjbM, RsmF_2, RsuA, YniC, C3R19_15190, C3R19_28745, RluC_2, RecU
Mixed, incl. RsmF rRNA methyltransferase first C-terminal domain, and rRNA pseudouridine synthesis: RsmF_2, RsuA, YniC, C3R19_15190, C3R19_28745
Ribosome: prfB, raiA, rpmE, rplT, rpmI, rpmH, rpsO, rpsM, rpsI, Ctc_1, rpsB, frr, tuf, rpsG, rpsL, rplL, rplJ, rpmF, rpsP, rplS, rpsU, rpsJ, rplD, rplW, rpsS, rplV, rplP, rpmC, rpsQ, rplN, rplE, rpsH, rplF, rplR, rpsE, rpmD, rpmB, rplU, rpmA, RpsT, rplI, rpsR, rpsF
Mixed, incl. RNA capping, and Peptidase family U32: MtaB, C3R19_06560, YrrK, C3R19_06580, C3R19_06585, C3R19_06590, YdcP_1
Ribosome: raiA, rpmE, rplT, rpmI, rpmH, rpsM, Ctc_1, rpsB, tuf, rpsG, rpsL, rplL, rplJ, rpmF, rpsP, rplS, rpsU, rpsJ, rplW, rpsS, rplV, rplP, rpmC, rpsQ, rplN, rplE, rpsH, rplF, rplR, rpsE, rpmD, rpmB, rplU, rpmA, RpsT, rplI, rpsR, rpsF
Ribosome: raiA, rplT, rpmH, rpsM, Ctc_1, rpsG, rpmF, rpsP, rplS, rpsU, rpsJ, rplW, rplV, rplP, rpmC, rpsQ, rplN, rplE, rpsH, rplF, rpsE, rpmB, rpmA, RpsT, rpsF
Mixed, incl. Regulation of DNA recombination, and Ribosomal large subunit binding: MutS2_2, C3R19_24240, C3R19_00710, MutS2_1, GCA_000373885_04280, GCA_000373885_04281
Pyruvate metabolism, and Valine, leucine and isoleucine biosynthesis: AdhE_1, IlvD_1, BetL, C3R19_00145, PorC_3, KorB_3, KorA_1, NdhI_5, YihN_3, ilvB, IlvH_1, LeuA_2, IlvE, pflB, C3R19_05750, KorB_4, KorA_2, PanF, GCA_000373885_01819, PadE, KorB_1, PadG_1, NdhI_1, YqcE_1, PorC_1, PorA, ldh, PduL_1, C3R19_04810, mmsA, pyk, LdhA, ilvB-2, ilvD, leuB, PckA, leuA, leuD, leuC, ilvC, IlvH_2, IlvD_3, ldh-2, GCA_000373885_04874, GarR, GcdB, C3R19_27825, ppdK, nifJ
Pyruvate metabolism, and Valine, leucine and isoleucine biosynthesis: AdhE_1, IlvD_1, C3R19_00145, ilvB, IlvH_1, LeuA_2, IlvE, pflB, C3R19_05750, KorB_4, KorA_2, PorC_1, PorA, ldh, PduL_1, C3R19_04810, mmsA, pyk, LdhA, ilvB-2, ilvD, leuB, PckA, leuA, leuD, leuC, ilvC, IlvH_2, IlvD_3, ldh-2, GCA_000373885_04874, GarR, GcdB, C3R19_27825, ppdK, nifJ
